Organism: Aegilops tauschii
Source: MapMan bin assignment (PLAZA 5.0)

Genes assigned to this bin (2):
- AET2Gv20339100
- AET1Gv20544600

MapMan bin: Amino acid metabolism > biosynthesis > shikimate family > shikimate pathway > 3-deoxy-D-arabino-heptulosonate 7-phosphate (DAHP) synthase
Identifier: 4.1.5.1.1
Parent bin: Amino acid metabolism > biosynthesis > shikimate family > shikimate pathway
